EMBL GEMs Halolactibacillus miurensis DSM 17074: Methylglyoxal Metabolism
Organism: Halolactibacillus miurensis DSM 17074
4 reactions and 5 genes.
The model file names no subsystems; reactions are grouped by the subsystem or pathway that their identifiers have in BiGG, VMH, KEGG or MetaCyc, so a group may be only a fragment of its pathway.

- H2O + (R)-S-Lactoylglutathione => Reduced glutathione + H+ + D-Lactate in the cytosol. Hydroxyacylglutathione hydrolase (EC 3.1.2.6), encoded by WP_062319155.1.
- Dihydroxyacetone phosphate => Methylglyoxal + Phosphate in the cytosol. Methylglyoxal synthase (EC 4.2.3.3), encoded by WP_062319330.1 or WP_089855021.1 (can also be spontaneous).
- H+ + Methylglyoxal + Nicotinamide adenine dinucleotide phosphate - reduced => Acetol + Nicotinamide adenine dinucleotide phosphate in the cytosol. Aldose reductase (methylglyoxal) (EC 1.1.1.-), encoded by WP_062323660.1.
- H+ + Methylglyoxal + Nicotinamide adenine dinucleotide - reduced => D-Lactaldehyde + Nicotinamide adenine dinucleotide in the cytosol. D-Lactaldehyde:NAD+ 1-oxidoreductase (EC 1.1.1.79), encoded by WP_089853775.1.